# Nitrogen metabolism - Acidianus sulfidivorans
KEGG pathway asul00910
Organism: Acidianus sulfidivorans (Prokaryotes > Archaea > Thermoproteota > Acidianus)
Genes are placed on KEGG's reference pathway by orthology. The organism may not use every step.
Only part of this genome's gene assignments is listed here.
Class: Metabolism > Energy metabolism

The biological process of the nitrogen cycle is a complex interplay among different microorganisms catalyzing different reactions, where nitrogen is found in various oxidation states ranging from +5 in nitrate to -3 in ammonia. The core nitrogen cycle involves four reduction pathways and two oxidation pathways. Nitrogen fixation is the process of reducing atmospheric molecular nitrogen to ammonia, a biologically useful reduced form incorporated into amino acids and other vital compounds. The ability of fixing atmospheric nitrogen by the nitrogenase enzyme complex is present in restricted prokaryotes (diazotrophs). The other reduction pathways are assimilatory nitrate reduction and dissimilatory nitrate reduction both for conversion to ammonia, and denitrification. Denitrification is a respiration in which nitrate or nitrite is reduced as a terminal electron acceptor under low oxygen or anoxic conditions, producing gaseous nitrogen compounds (N2, NO and N2O) to the atmosphere. The two oxidation pathways are nitrification and anaerobic ammonium oxidation (anammox). Nitrification is the oxidation of ammonia (NH3) with oxygen into nitrite followed by the oxidation of nitrite into nitrate. The first step is performed by ammonia-oxidizing microorganisms (e.g., Nitrosomonas and Nitrosococcus) and the second step by nitrite-oxidizing microorganisms (e.g., Nitrobacter). Anammox is a biochemical process of oxidizing ammonium (NH4+) into dinitrogen gas (N2) using nitrite as an electron acceptor. It occurs in the anammoxosome, a membrane bound compartment inside the cytoplasm, of anammox bacteria (e.g., Planctomycetes).

Reactions
* Ammonia => L-Glutamine. ATP + L-Glutamate + Ammonia <=> ADP + Orthophosphate + L-Glutamine (R00253, EC 6.3.1.2). Catalysed by glutamine synthetase: DFR86_02935, DFR86_05045, glnA (DFR86_09135).
